One subsystem of EMBL GEMs Acinetobacter apis ANC 5114, a genome-scale metabolic model of Acinetobacter apis ANC 5114: 3 reactions and 3 genes.
The model file names no subsystems; reactions are grouped by the subsystem or pathway that their identifiers have in BiGG, VMH, KEGG or MetaCyc, so a group may be only a fragment of its pathway.

1. Betaine-aldehyde dehydrogenase, EC 1.2.1.8
   Betaine aldehyde + H2O + NAD+ => Glycine betaine + 2 H+ + NADH  (cytosol)
   Genes: WP_088822297.1 or WP_088822776.1

2. Dihydrolipoamide dehydrogenase
   NAD+ + Dihydrolipoyl carrier protein LarG => H+ + NADH + Lipoyl carrier protein LarG  (cytosol)

3. SER AL, EC 4.3.1.19
   L-Serine => H+ + Pyruvate + Ammonia  (cytosol)
   Genes: WP_088822731.1

Subsystem: Glycine, serine and threonine metabolism